Organism: Anthoceros agrestis
Source: MapMan bin assignment (PLAZA 5.0)

Component (1):
AagrBONN_evm.TU.Sc2ySwM_117.832

Component (7):
AagrBONN_evm.TU.Sc2ySwM_25.2, AagrBONN_evm.TU.Sc2ySwM_185.8, AagrBONN_evm.TU.Sc2ySwM_351.4, AagrBONN_evm.TU.Sc2ySwM_351.7, AagrBONN_evm.TU.Sc2ySwM_203.1, AagrBONN_evm.TU.Sc2ySwM_186.2, AagrBONN_evm.TU.Sc2ySwM_228.3670

Component HOS15 (1):
AagrBONN_evm.TU.Sc2ySwM_117.1119

MapMan bin: Chromatin organisation > post-translational histone modification > histone deacetylation > HD1 histone deacetylase family > class-I histone deacetylase activities > HDA9-PWR deacetylation complex
Identifier: 12.3.2.1.1.1
Parent bin: Chromatin organisation > post-translational histone modification > histone deacetylation > HD1 histone deacetylase family > class-I histone deacetylase activities
Child terms with annotated genes: Chromatin organisation > post-translational histone modification > histone deacetylation > HD1 histone deacetylase family > class-I histone deacetylase activities > HDA9-PWR deacetylation complex > deacetylase component HDA9 (1); Chromatin organisation > post-translational histone modification > histone deacetylation > HD1 histone deacetylase family > class-I histone deacetylase activities > HDA9-PWR deacetylation complex > component PWR (7); Chromatin organisation > post-translational histone modification > histone deacetylation > HD1 histone deacetylase family > class-I histone deacetylase activities > HDA9-PWR deacetylation complex > component HOS15 (1)
